TRNA-queuosine biosynthesis in Bacillus manliponensis

Class: tRNA modification. Proteins placed by automatic annotation (unreviewed entries).

Member: preQ1 synthase (EC 1.7.1.13). Genes: queF (BAMA_13250, A0A073K1M4)
  7-aminomethyl-7-carbaguanine + 2 NADP(+) = 7-cyano-7-carbaguanine + 2 NADPH + 3 H(+) [RHEA:13409]
Member: tRNA-guanosine(34) preQ1 transglycosylase (EC 2.4.2.29). Genes: tgt (BAMA_21565, A0A073JYR8)
  7-aminomethyl-7-carbaguanine + guanosine(34) in tRNA = 7-aminomethyl-7-carbaguanosine(34) in tRNA + guanine [RHEA:24104]
Member: S-adenosylmethionine:tRNA ribosyltransferase-isomerase (EC 2.4.99.17). Genes: queA (BAMA_21560, A0A073JYQ7)
  7-aminomethyl-7-carbaguanosine(34) in tRNA + S-adenosyl-L-methionine = epoxyqueuosine(34) in tRNA + adenine + L-methionine + 2 H(+) [RHEA:32155]
Member: epoxyqueuosine reductase (EC 1.17.99.6). Genes: queG (BAMA_16000, A0A073K4S6)
  epoxyqueuosine(34) in tRNA + AH2 = queuosine(34) in tRNA + A + H2O [RHEA:32159]
